Organism: Chenopodium quinoa
Source: MapMan bin assignment (MapMan store resource 546)

Genes assigned to this bin (3):
- aur62032040-ra
- aur62032712-ra
- aur62042387-ra

MapMan bin: External stimuli response > light > red/far red light > regulatory protein (FHY1/FHL) of PHY-A translocation
Identifier: 26.1.1.2
Parent bin: External stimuli response > light > red/far red light
